A KEGG organism pathway
Organism: Nitrobacter sp. CN101
Projected from a reference pathway through KEGG orthologs, so not all of it need apply to this organism.
Only part of this genome's gene assignments is listed here.

[Reactions]
- L-Glutamate => L-Glutamyl-tRNA(Glu). tRNA(Glu) + L-Glutamate + ATP <=> L-Glutamyl-tRNA(Glu) + Diphosphate + AMP (R05578, EC 6.1.1.17). Catalysed by glutamyl-tRNA synthetase: gltX (NvuCN101_23460).
- Uroporphyrinogen III => Coproporphyrinogen III. Uroporphyrinogen III <=> Coproporphyrinogen III + 4 CO2 (R03197, EC 4.1.1.37). Catalysed by uroporphyrinogen decarboxylase: hemE (NvuCN101_35780).
- Uroporphyrinogen I => Coproporphyrinogen I. Uroporphyrinogen I <=> Coproporphyrinogen I + 4 CO2 (R04972, EC 4.1.1.37). Catalysed by uroporphyrinogen decarboxylase: hemE.

This pathway is Porphyrin metabolism - Nitrobacter sp. CN101.
KEGG pathway nitr00860
Class: Metabolism > Metabolism of cofactors and vitamins
